# Purine metabolism - Vibrio paracholerae
KEGG pathway vpl00230
Organism: Vibrio paracholerae (Prokaryotes > Bacteria > other Gammaproteobacteria > Vibrio)
Derived from the reference map by orthology, which does not show that the pathway is active here.
Class: Metabolism > Nucleotide metabolism

De novo purine biosynthesis, PRPP + glutamine => IMP (module M00048, complete in this genome):
1. 5-Phospho-alpha-D-ribose 1-diphosphate + L-Glutamine => 5-Phosphoribosylamine. 5-Phosphoribosylamine + Diphosphate + L-Glutamate <=> L-Glutamine + 5-Phospho-alpha-D-ribose 1-diphosphate + H2O (R01072, EC 2.4.2.14). Catalysed by amidophosphoribosyltransferase: purF (SA104470976_01768).
2. 5-Phosphoribosylamine => 5'-Phosphoribosylglycinamide. ATP + 5-Phosphoribosylamine + Glycine <=> ADP + Orthophosphate + 5'-Phosphoribosylglycinamide (R04144, EC 6.3.4.13). Catalysed by phosphoribosylamine---glycine ligase: purD (SA104470976_02463).
3. 5'-Phosphoribosylglycinamide => 5'-Phosphoribosyl-N-formylglycinamide. 10-Formyltetrahydrofolate + 5'-Phosphoribosylglycinamide <=> Tetrahydrofolate + 5'-Phosphoribosyl-N-formylglycinamide (R04325, EC 2.1.2.2). Catalysed by phosphoribosylglycinamide formyltransferase 1: purN (SA104470976_00583). Alternatively: Formate + ATP + 5'-Phosphoribosylglycinamide <=> ADP + Orthophosphate + 5'-Phosphoribosyl-N-formylglycinamide (R06974, EC 6.3.1.21). Catalysed by phosphoribosylglycinamide formyltransferase 2: purT (SA104470976_00978).
4. 5'-Phosphoribosyl-N-formylglycinamide => 2-(Formamido)-N1-(5'-phosphoribosyl)acetamidine. ATP + 5'-Phosphoribosyl-N-formylglycinamide + L-Glutamine + H2O <=> ADP + Orthophosphate + 2-(Formamido)-N1-(5'-phosphoribosyl)acetamidine + L-Glutamate (R04463, EC 6.3.5.3). Catalysed by phosphoribosylformylglycinamidine synthase: purL (SA104470976_01894).
5. 2-(Formamido)-N1-(5'-phosphoribosyl)acetamidine => Aminoimidazole ribotide. ATP + 2-(Formamido)-N1-(5'-phosphoribosyl)acetamidine <=> ADP + Orthophosphate + Aminoimidazole ribotide (R04208, EC 6.3.3.1). Catalysed by phosphoribosylformylglycinamidine cyclo-ligase: purM (SA104470976_00584).
6. Aminoimidazole ribotide => 5-Carboxyamino-1-(5-phospho-D-ribosyl)imidazole. ATP + Aminoimidazole ribotide + HCO3- <=> ADP + Orthophosphate + 5-Carboxyamino-1-(5-phospho-D-ribosyl)imidazole (R07404, EC 6.3.4.18). Catalysed by 5-(carboxyamino)imidazole ribonucleotide synthase: purK (SA104470976_00068).
7. 5-Carboxyamino-1-(5-phospho-D-ribosyl)imidazole <=> 1-(5-Phospho-D-ribosyl)-5-amino-4-imidazolecarboxylate (R07405, EC 5.4.99.18). Catalysed by 5-(carboxyamino)imidazole ribonucleotide mutase: purE (SA104470976_00069).
8. 1-(5-Phospho-D-ribosyl)-5-amino-4-imidazolecarboxylate <=> 1-(5'-Phosphoribosyl)-5-amino-4-(N-succinocarboxamide)-imidazole. ATP + 1-(5-Phospho-D-ribosyl)-5-amino-4-imidazolecarboxylate + L-Aspartate <=> ADP + Orthophosphate + 1-(5'-Phosphoribosyl)-5-amino-4-(N-succinocarboxamide)-imidazole (R04591, EC 6.3.2.6). Catalysed by phosphoribosylaminoimidazole-succinocarboxamide synthase: purC (SA104470976_00940).
9. 1-(5'-Phosphoribosyl)-5-amino-4-(N-succinocarboxamide)-imidazole <=> 1-(5'-Phosphoribosyl)-5-amino-4-imidazolecarboxamide. 1-(5'-Phosphoribosyl)-5-amino-4-(N-succinocarboxamide)-imidazole <=> Fumarate + 1-(5'-Phosphoribosyl)-5-amino-4-imidazolecarboxamide (R04559, EC 4.3.2.2). Catalysed by adenylosuccinate lyase: purB (SA104470976_00874).
10. 1-(5'-Phosphoribosyl)-5-amino-4-imidazolecarboxamide => 1-(5'-Phosphoribosyl)-5-formamido-4-imidazolecarboxamide. 10-Formyltetrahydrofolate + 1-(5'-Phosphoribosyl)-5-amino-4-imidazolecarboxamide <=> Tetrahydrofolate + 1-(5'-Phosphoribosyl)-5-formamido-4-imidazolecarboxamide (R04560, EC 2.1.2.3). Catalysed by phosphoribosylaminoimidazolecarboxamide formyltransferase / IMP cyclohydrolase: purH (SA104470976_02462).
11. 1-(5'-Phosphoribosyl)-5-formamido-4-imidazolecarboxamide <=> IMP. IMP + H2O <=> 1-(5'-Phosphoribosyl)-5-formamido-4-imidazolecarboxamide (R01127, EC 3.5.4.10). Catalysed by phosphoribosylaminoimidazolecarboxamide formyltransferase / IMP cyclohydrolase: purH.

Guanine ribonucleotide biosynthesis, IMP => GDP,GTP (module M00050, complete in this genome):
1. IMP => Xanthosine 5'-phosphate. IMP + NAD+ + H2O <=> Xanthosine 5'-phosphate + NADH + H+ (R01130, EC 1.1.1.205). Catalysed by IMP dehydrogenase: guaB_1 (SA104470976_01964).
2. Xanthosine 5'-phosphate => GMP. ATP + Xanthosine 5'-phosphate + Ammonia <=> AMP + Diphosphate + GMP (R01230, EC 6.3.5.2). Catalysed by GMP synthase (glutamine-hydrolysing): guaA (SA104470976_01963). Alternatively: ATP + Xanthosine 5'-phosphate + L-Glutamine + H2O <=> AMP + Diphosphate + GMP + L-Glutamate (R01231, EC 6.3.5.2). Catalysed by GMP synthase (glutamine-hydrolysing): guaA.
3. GMP <=> GDP. ATP + GMP <=> ADP + GDP (R00332, EC 2.7.4.8). Catalysed by guanylate kinase: gmk (SA104470976_00129).
4. GDP <=> GTP. ATP + GDP <=> ADP + GTP (R00330, EC 2.7.4.6). Catalysed by nucleoside-diphosphate kinase: ndk (SA104470976_01975).

Adenine ribonucleotide biosynthesis, IMP => ADP,ATP (module M00049, complete in this genome):
1. IMP => N6-(1,2-Dicarboxyethyl)-AMP. GTP + IMP + L-Aspartate <=> GDP + Orthophosphate + N6-(1,2-Dicarboxyethyl)-AMP (R01135, EC 6.3.4.4). Catalysed by adenylosuccinate synthase: purA (SA104470976_00225).
2. N6-(1,2-Dicarboxyethyl)-AMP => AMP. N6-(1,2-Dicarboxyethyl)-AMP <=> Fumarate + AMP (R01083, EC 4.3.2.2). Catalysed by adenylosuccinate lyase: purB.
3. AMP <=> ADP. ATP + AMP <=> 2 ADP (R00127, EC 2.7.4.3). Catalysed by adenylate kinase: adk (SA104470976_01784).
4. ADP <=> ATP. ATP + NDP <=> ADP + Nucleoside triphosphate (R00331, EC 2.7.4.6). Catalysed by nucleoside-diphosphate kinase: ndk.

Deoxyribonucleotide biosynthesis, ADP/GDP/CDP/UDP => dATP/dGTP/dCTP/dUTP (module M00053, complete in this genome):
1. ADP => dADP. dADP + Thioredoxin disulfide + H2O <=> Thioredoxin + ADP (R02017, EC 1.17.4.1). Catalysed by ribonucleoside-diphosphate reductase alpha chain: nrdA (SA104470976_01001); ribonucleoside-diphosphate reductase beta chain: nrdB (SA104470976_01000).
2. dADP <=> dATP. ATP + dADP <=> ADP + dATP (R01137, EC 2.7.4.6). Catalysed by nucleoside-diphosphate kinase: ndk.
3. New starting compound: GDP => dGDP. dGDP + Thioredoxin disulfide + H2O <=> GDP + Thioredoxin (R02019, EC 1.17.4.1). Catalysed by ribonucleoside-diphosphate reductase alpha chain: nrdA; ribonucleoside-diphosphate reductase beta chain: nrdB.
4. dGDP <=> dGTP. ATP + dGDP <=> ADP + dGTP (R01857, EC 2.7.4.6). Catalysed by nucleoside-diphosphate kinase: ndk.
5. New starting compound: CDP => dCDP. dCDP + Thioredoxin disulfide + H2O <=> Thioredoxin + CDP (R02024, EC 1.17.4.1). Catalysed by ribonucleoside-diphosphate reductase alpha chain: nrdA; ribonucleoside-diphosphate reductase beta chain: nrdB.
6. dCDP => dCTP. ATP + dCDP <=> ADP + dCTP (R02326, EC 2.7.4.6). Catalysed by nucleoside-diphosphate kinase: ndk.
7. New starting compound: UDP => dUDP. dUDP + Thioredoxin disulfide + H2O <=> Thioredoxin + UDP (R02018, EC 1.17.4.1). Catalysed by ribonucleoside-diphosphate reductase alpha chain: nrdA; ribonucleoside-diphosphate reductase beta chain: nrdB.
8. dUDP => dUTP. ATP + dUDP <=> ADP + dUTP (R02331, EC 2.7.4.6). Catalysed by nucleoside-diphosphate kinase: ndk.

Adenine ribonucleotide degradation, AMP => Urate (module M00958, partly present):
1. AMP => IMP. Reaction R00181. No gene is listed for this step.
2. IMP => Inosine. IMP + H2O <=> Inosine + Orthophosphate (R01126, EC 3.1.3.5). Catalysed by 5'-nucleotidase: SA104470976_03312; 5'/3'-nucleotidase: surE (SA104470976_02196); 5'-nucleotidase / UDP-sugar diphosphatase: ushA (SA104470976_00650).
3. From the substrate of step 1: AMP => Adenosine. AMP + H2O <=> Adenosine + Orthophosphate (R00183, EC 3.1.3.5). Catalysed by 5'-nucleotidase: SA104470976_03312; 5'/3'-nucleotidase: surE; 5'-nucleotidase / UDP-sugar diphosphatase: ushA.
4. Adenosine => Inosine. Adenosine + H2O <=> Inosine + Ammonia (R01560, EC 3.5.4.4). Catalysed by adenosine deaminase: SA104470976_00082; purine-nucleoside/S-methyl-5'-thioadenosine phosphorylase / adenosine deaminase: yfiH (SA104470976_02020).
5. Inosine <=> Hypoxanthine. Inosine + Orthophosphate <=> Hypoxanthine + alpha-D-Ribose 1-phosphate (R01863, EC 2.4.2.1). Catalysed by purine-nucleoside phosphorylase: deoD (SA104470976_00475), deoD-2 (SA104470976_02825); purine-nucleoside/S-methyl-5'-thioadenosine phosphorylase / adenosine deaminase: yfiH; purine/pyrimidine-nucleoside phosphorylase: SA104470976_02764.
6. Hypoxanthine => Xanthine. Reaction R01768 or R01769. No gene is listed for this step.
7. Xanthine => Urate. Reaction R02103 or R02107. No gene is listed for this step.

Guanine ribonucleotide degradation, GMP => Urate (module M00959, partly present):
1. GMP => Guanosine. GMP + H2O <=> Guanosine + Orthophosphate (R01227, EC 3.1.3.5). Catalysed by 5'-nucleotidase: SA104470976_03312; 5'/3'-nucleotidase: surE; 5'-nucleotidase / UDP-sugar diphosphatase: ushA.
2. Guanosine <=> Guanine. Guanosine + Orthophosphate <=> Guanine + alpha-D-Ribose 1-phosphate (R02147, EC 2.4.2.1). Catalysed by purine-nucleoside phosphorylase: deoD, deoD-2; purine-nucleoside/S-methyl-5'-thioadenosine phosphorylase / adenosine deaminase: yfiH; purine/pyrimidine-nucleoside phosphorylase: SA104470976_02764.
3. Guanine => Xanthine. Reaction R01676. No gene is listed for this step.
4. Xanthine => Urate. Reaction R02103 or R02107. No gene is listed for this step.

Further reactions:
- D-Ribose 5-phosphate => 5-Phospho-alpha-D-ribose 1-diphosphate. ATP + D-Ribose 5-phosphate <=> AMP + 5-Phospho-alpha-D-ribose 1-diphosphate (R01049, EC 2.7.6.1). Catalysed by ribose-phosphate pyrophosphokinase: prs (SA104470976_00641).
- 1-(5'-Phosphoribosyl)-5-amino-4-imidazolecarboxamide <=> 5-Amino-4-imidazolecarboxyamide. 1-(5'-Phosphoribosyl)-5-amino-4-imidazolecarboxamide + Diphosphate <=> 5-Amino-4-imidazolecarboxyamide + 5-Phospho-alpha-D-ribose 1-diphosphate (R04378, EC 2.4.2.7). Catalysed by adenine phosphoribosyltransferase: apt (SA104470976_01718).
- AMP => Adenine. AMP + H2O <=> Adenine + D-Ribose 5-phosphate (R00182, EC 3.2.2.4). Catalysed by pyrimidine/purine-5'-nucleotide nucleosidase: ygdH (SA104470976_01868).
- Hypoxanthine => IMP. IMP + Diphosphate <=> Hypoxanthine + 5-Phospho-alpha-D-ribose 1-diphosphate (R01132, EC 2.4.2.8). Catalysed by hypoxanthine phosphoribosyltransferase: hpt (SA104470976_02140).
- Adenine <=> Deoxyadenosine. Deoxyadenosine + Orthophosphate <=> Adenine + 2-Deoxy-D-ribose 1-phosphate (R02557, EC 2.4.2.1). Catalysed by purine-nucleoside phosphorylase: deoD, deoD-2.
- dAMP <=> dADP. ATP + dAMP <=> ADP + dADP (R01547, EC 2.7.4.3). Catalysed by adenylate kinase: adk.
- dAMP <=> Deoxyadenosine. dAMP + H2O <=> Deoxyadenosine + Orthophosphate (R02088, EC 3.1.3.5, 3.1.3.89). Catalysed by 5'-nucleotidase: SA104470976_03312; 5'/3'-nucleotidase: surE; 5'-deoxynucleotidase: yfbR (SA104470976_01683); 5'-nucleotidase / UDP-sugar diphosphatase: ushA.
- Deoxyadenosine => Deoxyinosine. Deoxyadenosine + H2O <=> Deoxyinosine + Ammonia (R02556, EC 3.5.4.4). Catalysed by adenosine deaminase: SA104470976_00082.
- Deoxyinosine <=> Hypoxanthine. Deoxyinosine + Orthophosphate <=> Hypoxanthine + 2-Deoxy-D-ribose 1-phosphate (R02748, EC 2.4.2.1). Catalysed by purine-nucleoside phosphorylase: deoD, deoD-2.
- AMP <=> Adenine. AMP + Diphosphate <=> Adenine + 5-Phospho-alpha-D-ribose 1-diphosphate (R00190, EC 2.4.2.7). Catalysed by adenine phosphoribosyltransferase: apt.
- Inosine <=> IMP. ATP + Inosine <=> ADP + IMP (R01131, EC 2.7.1.73). Catalysed by inosine kinase: gsk_1 (SA104470976_00877), gsk_2 (SA104470976_03534).
- Adenosine <=> Adenine. Adenosine + Orthophosphate <=> Adenine + alpha-D-Ribose 1-phosphate (R01561, EC 2.4.2.1). Catalysed by purine-nucleoside phosphorylase: deoD, deoD-2; purine-nucleoside/S-methyl-5'-thioadenosine phosphorylase / adenosine deaminase: yfiH; purine/pyrimidine-nucleoside phosphorylase: SA104470976_02764.
- Xanthine => Xanthosine 5'-phosphate. Xanthosine 5'-phosphate + Diphosphate <=> Xanthine + 5-Phospho-alpha-D-ribose 1-diphosphate (R02142, EC 2.4.2.22, 2.4.2.8). Catalysed by hypoxanthine phosphoribosyltransferase: hpt; xanthine phosphoribosyltransferase: gpt (SA104470976_00535).
- Xanthosine 5'-phosphate => Xanthosine. Xanthosine 5'-phosphate + H2O <=> Xanthosine + Orthophosphate (R02719, EC 3.1.3.5). Catalysed by 5'-nucleotidase: SA104470976_03312; 5'/3'-nucleotidase: surE; 5'-nucleotidase / UDP-sugar diphosphatase: ushA.
- Xanthosine <=> Xanthine. Xanthosine + Orthophosphate <=> Xanthine + alpha-D-Ribose 1-phosphate (R02297, EC 2.4.2.1). Catalysed by purine-nucleoside phosphorylase: deoD, deoD-2; purine/pyrimidine-nucleoside phosphorylase: SA104470976_02764.
- Oxamate => Oxalate + Ammonia. Oxamate + H2O <=> Oxalate + Ammonia (R11617, EC 3.5.1.126). Catalysed by oxamate amidohydrolase: ywrD (SA104470976_03323).
- P1,P4-Bis(5'-adenosyl)tetraphosphate => ADP. P1,P4-Bis(5'-adenosyl)tetraphosphate + H2O <=> 2 ADP (R00125, EC 3.6.1.41). Catalysed by bis(5'-nucleosyl)-tetraphosphatase (symmetrical): apaH (SA104470976_02269).
- ATP => AMP. ATP + H2O <=> AMP + Diphosphate (R00087, EC 3.6.1.9). Catalysed by nucleoside triphosphate diphosphatase: mazG (SA104470976_00377).
- ATP => 3',5'-Cyclic AMP. ATP <=> 3',5'-Cyclic AMP + Diphosphate (R00089, EC 4.6.1.1). Catalysed by adenylate cyclase, class 1: cyaA_2 (SA104470976_02615).
- 3',5'-Cyclic AMP => AMP. 3',5'-Cyclic AMP + H2O <=> AMP (R00191, EC 3.1.4.53). Catalysed by 3',5'-cyclic-AMP phosphodiesterase: cpdA (SA104470976_00393).
- ATP => dATP. ATP + Formate <=> dATP + CO2 + H2O (R11634, EC 1.1.98.6). Catalysed by ribonucleoside-triphosphate reductase (formate): nrdD (SA104470976_03285).
- GMP => IMP. IMP + Ammonia + NADP+ <=> GMP + NADPH + H+ (R01134, EC 1.7.1.7). Catalysed by GMP reductase: guaC (SA104470976_03063).
- GMP <=> Guanosine. ATP + Guanosine <=> ADP + GMP (R01228, EC 2.7.1.73). Catalysed by inosine kinase: gsk_1, gsk_2.
- Guanine => GMP. GMP + Diphosphate <=> Guanine + 5-Phospho-alpha-D-ribose 1-diphosphate (R01229, EC 2.4.2.22, 2.4.2.8). Catalysed by hypoxanthine phosphoribosyltransferase: hpt; xanthine phosphoribosyltransferase: gpt.
- dGTP => dGMP. dGTP + H2O <=> dGMP + Diphosphate (R01855, EC 3.6.1.-). Catalysed by XTP/dITP diphosphohydrolase: rdgB (SA104470976_02244).
- dGMP <=> Deoxyguanosine. dGMP + H2O <=> Deoxyguanosine + Orthophosphate (R01968, EC 3.1.3.5, 3.1.3.89). Catalysed by 5'-nucleotidase: SA104470976_03312; 5'/3'-nucleotidase: surE; 5'-deoxynucleotidase: yfbR; 5'-nucleotidase / UDP-sugar diphosphatase: ushA.
- dGMP <=> dGDP. ATP + dGMP <=> ADP + dGDP (R02090, EC 2.7.4.8). Catalysed by guanylate kinase: gmk.
- N6-Succino-2-amino-2'-deoxyadenylate => dZMP. N6-Succino-2-amino-2'-deoxyadenylate <=> dZMP + Fumarate (R12851, EC 4.3.2.2). Catalysed by adenylosuccinate lyase: purB.
- dZMP => dZDP. dZMP + ATP <=> dZDP + ADP (R12852, EC 2.7.4.8). Catalysed by guanylate kinase: gmk.
- dZDP => dZTP. dZDP + ATP <=> dZTP + ADP (R12853, EC 2.7.4.6). Catalysed by nucleoside-diphosphate kinase: ndk.
- Deoxyguanosine <=> Guanine. Deoxyguanosine + Orthophosphate <=> Guanine + 2-Deoxy-D-ribose 1-phosphate (R01969, EC 2.4.2.1). Catalysed by purine-nucleoside phosphorylase: deoD, deoD-2.
- dGTP => Deoxyguanosine. dGTP + H2O <=> Deoxyguanosine + Triphosphate (R01856, EC 3.1.5.1). Catalysed by dGTPase: dgt (SA104470976_01684).
- GTP => GMP. GTP + H2O <=> GMP + Diphosphate (R00426, EC 3.6.1.9). Catalysed by nucleoside triphosphate diphosphatase: mazG.
- GTP => Guanosine 3'-diphosphate 5'-triphosphate. ATP + GTP <=> AMP + Guanosine 3'-diphosphate 5'-triphosphate (R00429, EC 2.7.6.5). Catalysed by GTP pyrophosphokinase: relA (SA104470976_00376); GTP diphosphokinase / guanosine-3',5'-bis(diphosphate) 3'-diphosphatase: spoT (SA104470976_00127).
- Guanosine 3'-diphosphate 5'-triphosphate <=> Guanosine 3',5'-bis(diphosphate). Guanosine 3'-diphosphate 5'-triphosphate + H2O <=> Guanosine 3',5'-bis(diphosphate) + Orthophosphate (R03409, EC 3.6.1.11, 3.6.1.40). Catalysed by exopolyphosphatase / guanosine-5'-triphosphate,3'-diphosphate pyrophosphatase: ppx (SA104470976_02004), gppA (SA104470976_02426).
- Guanosine 3',5'-bis(diphosphate) <=> GDP. Guanosine 3',5'-bis(diphosphate) + H2O <=> GDP + Diphosphate (R00336, EC 3.1.7.2). Catalysed by GTP diphosphokinase / guanosine-3',5'-bis(diphosphate) 3'-diphosphatase: spoT.
- GTP => 3',5'-Cyclic GMP. GTP <=> 3',5'-Cyclic GMP + Diphosphate (R00434, EC 4.6.1.1). Catalysed by adenylate cyclase, class 1: cyaA_2.
- GTP => dGTP. GTP + Formate <=> dGTP + CO2 + H2O (R11633, EC 1.1.98.6). Catalysed by ribonucleoside-triphosphate reductase (formate): nrdD.
- ITP => IDP. ITP + H2O <=> IDP + Orthophosphate (R00719, EC 3.6.1.73). Catalysed by inosine/xanthosine triphosphatase: SA104470976_02028.
- IDP <=> ITP. ATP + IDP <=> ADP + ITP (R00722, EC 2.7.4.6). Catalysed by nucleoside-diphosphate kinase: ndk.
- ITP => IMP. ITP + H2O <=> IMP + Diphosphate (R00720, EC 3.6.1.66). Catalysed by XTP/dITP diphosphohydrolase: rdgB; nucleoside triphosphate diphosphatase: mazG.
- ADP-ribose => D-Ribose 5-phosphate. ADP-ribose + H2O <=> AMP + D-Ribose 5-phosphate (R01054, EC 3.6.1.13, 3.6.1.-). Catalysed by ADP-ribose diphosphatase: nudF_1 (SA104470976_00391), nudF_2 (SA104470976_03507); ADP compounds hydrolase: nudE (SA104470976_00111).
- alpha-D-Ribose 1-phosphate <=> D-Ribose 5-phosphate (R01057, EC 5.4.2.2, 5.4.2.7). Catalysed by phosphoglucomutase: pgm_1 (SA104470976_00719); phosphopentomutase: deoB (SA104470976_00474).
- XTP => Xanthosine 5'-phosphate. XTP + H2O <=> Xanthosine 5'-phosphate + Diphosphate (R02720, EC 3.6.1.66). Catalysed by XTP/dITP diphosphohydrolase: rdgB.
- dIDP <=> dITP. ATP + dIDP <=> ADP + dITP (R03530, EC 2.7.4.6). Catalysed by nucleoside-diphosphate kinase: ndk.
- dITP => 2'-Deoxyinosine 5'-phosphate. dITP + H2O <=> 2'-Deoxyinosine 5'-phosphate + Diphosphate (R03531, EC 3.6.1.66). Catalysed by XTP/dITP diphosphohydrolase: rdgB.
- 2',3'-Cyclic AMP => 3'-AMP. 2',3'-Cyclic AMP + H2O <=> 3'-AMP (R03537, EC 3.1.4.16). Catalysed by 2',3'-cyclic-nucleotide 2'-phosphodiesterase / 3'-nucleotidase: cpdB (SA104470976_00266).
- 3'-AMP => Adenosine. 3'-AMP + H2O <=> Adenosine + Orthophosphate (R01562, EC 3.1.3.6). Catalysed by 2',3'-cyclic-nucleotide 2'-phosphodiesterase / 3'-nucleotidase: cpdB; 5'/3'-nucleotidase: surE.
- 2',3'-Cyclic GMP => Guanosine 3'-phosphate. 2',3'-Cyclic GMP + H2O <=> Guanosine 3'-phosphate (R05135, EC 3.1.4.16). Catalysed by 2',3'-cyclic-nucleotide 2'-phosphodiesterase / 3'-nucleotidase: cpdB.
- Guanosine 3'-phosphate => Guanosine. Guanosine 3'-phosphate + H2O <=> Guanosine + Orthophosphate (R02148, EC 3.1.3.6). Catalysed by 2',3'-cyclic-nucleotide 2'-phosphodiesterase / 3'-nucleotidase: cpdB; 5'/3'-nucleotidase: surE.
- Sulfate => Adenylyl sulfate. ATP + Sulfate <=> Diphosphate + Adenylyl sulfate (R00529, EC 2.7.7.4). Catalysed by sulfate adenylyltransferase subunit 1: cysN (SA104470976_00269); sulfate adenylyltransferase subunit 2: cysD (SA104470976_00268).
- Adenylyl sulfate => 3'-Phosphoadenylyl sulfate. ATP + Adenylyl sulfate <=> ADP + 3'-Phosphoadenylyl sulfate (R00509, EC 2.7.1.25). Catalysed by adenylylsulfate kinase: cysC (SA104470976_00270).

Modules complete in this genome:
- De novo purine biosynthesis, PRPP + glutamine => IMP (M00048)
- Adenine ribonucleotide biosynthesis, IMP => ADP,ATP (M00049)
- Guanine ribonucleotide biosynthesis, IMP => GDP,GTP (M00050)
- Deoxyribonucleotide biosynthesis, ADP/GDP/CDP/UDP => dATP/dGTP/dCTP/dUTP (M00053)
- PRPP biosynthesis, ribose-5P => PRPP (M00005)
